Pentose phosphate pathway in Lysinibacillus composti

Class: Carbohydrate degradation. Proteins placed by automatic annotation (unreviewed entries).

Sub-pathway: D-glyceraldehyde 3-phosphate and beta-D-fructose 6-phosphate from D-ribose 5-phosphate and D-xylulose 5-phosphate (non-oxidative stage)
Step 2 of 3: transaldolase (EC 2.2.1.2). Genes: fsa (EBB45_05350, A0A3N9UHJ2)
  D-sedoheptulose 7-phosphate + D-glyceraldehyde 3-phosphate = D-erythrose 4-phosphate + beta-D-fructose 6-phosphate [RHEA:17053]
